MapMan bin: Protein biosynthesis > ribosome biogenesis > small ribosomal subunit (SSU) > SSU proteome > component RPS15a
Species: Spirodela polyrhiza
Database: MapMan bin assignment (PLAZA 5.0)
Identifier: 17.1.3.1.17
Parent bin: Protein biosynthesis > ribosome biogenesis > small ribosomal subunit (SSU) > SSU proteome

Genes assigned to this bin (3):
- Spipo29G0022100
- Spipo3G0003700
- Spipo8G0038100
